RNA processing > RNA modification > pseudouridylation > tRNA pseudouridine synthase (Pus10)
Zoysia japonica ssp. nagirizaki, MapMan bin assignment (PLAZA 5.0)

Identifier: 16.5.3.5
Parent bin: RNA processing > RNA modification > pseudouridylation

Genes assigned to this bin (2):
- Zjn_sc00023.1.g00030.1.am.mkhc
- Zjn_sc00851.1.g00020.1.sm.mkhc
